beta-Alanine metabolism - Levilactobacillus namurensis
KEGG pathway lna00410
Organism: Levilactobacillus namurensis (Prokaryotes > Bacteria > Bacilli > Levilactobacillus)
Projected from a reference pathway through KEGG orthologs, so not all of it need apply to this organism.
Class: Metabolism > Metabolism of other amino acids

## Reactions
  Propanoyl-CoA <=> Propenoyl-CoA. Electron-transferring flavoprotein + Propanoyl-CoA <=> Reduced electron-transferring flavoprotein + Propenoyl-CoA (R04432, EC 1.3.8.1). Catalysed by butyryl-CoA dehydrogenase: RIN67_03365.
  5,6-Dihydrouracil <=> Uracil. 5,6-Dihydrouracil + NAD+ <=> Uracil + NADH + H+ (R00977, EC 1.3.1.1). Catalysed by dihydropyrimidine dehydrogenase (NAD+) subunit PreT: RIN67_10910; dihydropyrimidine dehydrogenase (NAD+) subunit PreA: preA (RIN67_10905).
